# Phosphotransferase system (PTS) - Actinomadura sp. WMMB 499
KEGG pathway actw02060
Organism: Actinomadura sp. WMMB 499 (Prokaryotes > Bacteria > Actinomycetota > Actinomadura)
Genes are placed on KEGG's reference pathway by orthology. The organism may not use every step.
Class: Environmental Information Processing > Membrane transport

The phosphoenolpyruvate (PEP)-dependent phosphotransferase system (PTS) is a major mechanism used by bacteria for uptake of carbohydrates, particularly hexoses, hexitols, and disaccharides, where the source of energy is from PEP. The PTS consists of two general components, enzyme I (EI) and histidine phosphocarrier protein (HPr), and of membrane-bound sugar specific permeases (enzymes II). Each enzyme II (EII) complex consists of one or two hydrophobic integral membrane domains (domains C and D) and two hydrophilic domains (domains A and B). EII complexes may exist as distinct proteins or as a single multidomain protein. The PTS catalyzes the uptake of carbohydrates and their conversion into their respective phosphoesters during transport. There are four successive phosphoryl transfers in the PTS. Initial autophosphorylation of EI, using PEP as a substrate, is followed by transfer of the phosphoryl group from EI to HPr. EIIA catalyzes the self-phosphoryl transfer from HPr after which the phosphoryl group is transferred to histidine or cysteine residues of EIIB. The sugar is transported through the membrane-bound EIIC and is phosphorylated by the appropriate sugar-specific EIIB.

## Interactions and regulation (reference wiring, genes placed by orthology)
Key: -> activation, -| inhibition, => induced expression, =| repressed expression, --- binding, -+- dissociation, ..> indirect effect, -/- lost interaction, ... state change.
pfkB is linked to beta-D-Fructose 1,6-bisphosphate (relation type not given)
N-Acetyl-D-glucosamine is linked to F7P10_25780 [nagE]/F7P10_25790 [nagE] (relation type not given)
F7P10_25780 [nagE]/F7P10_25790 [nagE] is linked to N-Acetyl-D-glucosamine 6-phosphate (relation type not given)
Mannitol is linked to F7P10_40860 [cmtB]/F7P10_40870 [mtlA] (relation type not given)
F7P10_40860 [cmtB]/F7P10_40870 [mtlA] is linked to D-Mannitol 1-phosphate (relation type not given)
Ascorbate is linked to the complex of F7P10_41370 [ulaC] + F7P10_41375 [ulaB] (relation type not given)
The complex of F7P10_41370 [ulaC] + F7P10_41375 [ulaB] is linked to L-Ascorbate 6-phosphate (relation type not given)

## Genes
pfkB (F7P10_40875): 1-phosphofructokinase [K00882; EC 2.7.1.56]
F7P10_40860: PTS sugar transporter subunit IIA [K02798; EC 2.7.1.197]
F7P10_40870: PTS mannitol transporter subunit IICB [K02800; EC 2.7.1.197]
F7P10_25780: PTS sugar transporter subunit IIA [K02804; EC 2.7.1.193]
F7P10_25790: PTS sugar transporter subunit IIA [K02804; EC 2.7.1.193]
F7P10_41370: PTS sugar transporter subunit IIA [K02821; EC 2.7.1.194]
F7P10_41375: PTS sugar transporter subunit IIB [K02822; EC 2.7.1.194]
ptsP (F7P10_25825): phosphoenolpyruvate--protein phosphotransferase [K08483; EC 2.7.3.9]
